# C5-Branched dibasic acid metabolism - Sphingobium fuliginis KK22
KEGG pathway sbar00660
Organism: Sphingobium fuliginis KK22 (Prokaryotes > Bacteria > Alphaproteobacteria > Sphingobium)
The steps and any description are KEGG's general ones. This genome's genes are matched to them by orthology.
Class: Metabolism > Carbohydrate metabolism

[Isoleucine biosynthesis, pyruvate => 2-oxobutanoate (module M00535, partly present)]
(1) Pyruvate => (R)-2-Methylmalate. Reaction R07399. No gene is listed for this step.
(2) (R)-2-Methylmalate <=> 2-Methylmaleate. (R)-2-Methylmalate <=> 2-Methylmaleate + H2O (R03896, EC 4.2.1.35). Catalysed by 3-isopropylmalate/(R)-2-methylmalate dehydratase large subunit: leuC (H5V43_10225), leuC (H5V43_17315); 3-isopropylmalate/(R)-2-methylmalate dehydratase small subunit: leuD (H5V43_10220), leuD (H5V43_17320).
(3) 2-Methylmaleate <=> D-erythro-3-Methylmalate. 2-Methylmaleate + H2O <=> D-erythro-3-Methylmalate (R03898, EC 4.2.1.35). Catalysed by 3-isopropylmalate/(R)-2-methylmalate dehydratase large subunit: leuC; 3-isopropylmalate/(R)-2-methylmalate dehydratase small subunit: leuD.
(4) D-erythro-3-Methylmalate <=> 2-Oxobutanoate. 2-Oxobutanoate + CO2 + NADH + H+ <=> D-erythro-3-Methylmalate + NAD+ (R00994, EC 1.1.1.85). Catalysed by 3-isopropylmalate dehydrogenase: leuB (H5V43_04335).

[Further reactions]
* Pyruvate => (S)-2-Acetolactate. (S)-2-Acetolactate + CO2 <=> 2 Pyruvate (R00226, EC 2.2.1.6). Catalysed by acetolactate synthase I/II/III large subunit: H5V43_04905, H5V43_17425, H5V43_19430, H5V43_19485; acetolactate synthase I/III small subunit: ilvN (H5V43_04895).
* Itaconate <=> Itaconyl-CoA. ATP + Itaconate + CoA <=> ADP + Orthophosphate + Itaconyl-CoA (R02404, EC 6.2.1.5). Catalysed by succinyl-CoA synthetase alpha subunit: sucD (H5V43_01920); succinyl-CoA synthetase beta subunit: sucC (H5V43_08190).
* Itaconyl-CoA <=> Itaconate. Succinyl-CoA + Itaconate <=> Succinate + Itaconyl-CoA (R02407, EC 2.8.3.-). Catalysed by itaconate CoA-transferase: H5V43_15705, H5V43_16965; itaconate CoA-transferase: H5V43_03385.
* (S)-2-Methylmalate <=> (3S)-Citramalyl-CoA. Succinyl-CoA + (S)-2-Methylmalate <=> Succinate + (3S)-Citramalyl-CoA (R03154, EC 2.8.3.22). Catalysed by itaconate CoA-transferase: H5V43_03385.
